Organism: Cohnella herbarum. Proteins placed by automatic annotation (unreviewed entries).

Sub-pathway: 7,8-dihydroneopterin triphosphate from GTP
Step 1 of 1: GTP cyclohydrolase I (EC 3.5.4.16). Genes: folE (HH215_17515, A0A7Z2VKU9)
  GTP + H2O = 7,8-dihydroneopterin 3'-triphosphate + formate + H(+) [RHEA:17473]

Pathway: 7,8-dihydroneopterin triphosphate biosynthesis (cofactor biosynthesis) in Cohnella herbarum.
